L-histidine degradation into L-glutamate in Fulvimarina endophytica

Class: Amino-acid degradation. Proteins placed by automatic annotation (unreviewed entries).

Sub-pathway: N-formimidoyl-L-glutamate from L-histidine
Step 1 of 3: histidine ammonia-lyase (EC 4.3.1.3). Genes: hutH (DYI37_17005, A0A371WZ52)
  L-histidine = trans-urocanate + NH4(+) [RHEA:21232]
Step 2 of 3: urocanate hydratase (EC 4.2.1.49). Genes: hutU (DYI37_17015, A0A371WZ03)
  4-imidazolone-5-propanoate = trans-urocanate + H2O [RHEA:13101]
Step 3 of 3: imidazolonepropionase (EC 3.5.2.7). Genes: hutI (DYI37_17000, A0A371WZ85)
  4-imidazolone-5-propanoate + H2O = N-formimidoyl-L-glutamate [RHEA:23660]
